Organism: Thermococcus cleftensis. Proteins placed by automatic annotation (unreviewed entries).

Sub-pathway: FMN from riboflavin (CTP route)
Step 1 of 1: CTP-dependent riboflavin kinase (EC 2.7.1.161). Genes: ribK (CL1_0129, I3ZRL0)
  riboflavin + CTP = CDP + FMN + H(+) [RHEA:25021]

Pathway: FMN biosynthesis (cofactor biosynthesis) in Thermococcus cleftensis.
